phosphatidylcholine biosynthesis III

Organism: Zea mays P39
Source: MaizeGDB_E2P2_P39 E2P2 pathway table (computationally predicted pathway/genome database)

Steps:
1. S-adenosyl-L-methionine + O-phosphoethanolamine => H+ + S-adenosyl-L-homocysteine + N-methylethanolamine phosphate (EC 2.1.1.103; 2.1.1.103-RXN)
   enzyme: phosphoethanolamine N-methyltransferase, encoded by Zm00040ab043840, Zm00040ab048570, Zm00040ab158100, Zm00040ab159200, Zm00040ab166280, Zm00040ab236570, Zm00040ab313680, Zm00040ab368390, Zm00040ab384490, Zm00040ab391320
2. H+ + N-methylethanolamine phosphate + CTP => CDP-N-methylethanolamine + diphosphate (EC 2.7.7.57; 2.7.7.57-RXN)
   no enzyme is linked to this step in the database
3. CDP-N-methylethanolamine + a 1,2-diacyl-sn-glycerol => a phosphatidyl-N-methylethanolamine + CMP + H+ (EC 2.7.8; RXN4FS-1)
   no enzyme is linked to this step in the database
4. S-adenosyl-L-methionine + a phosphatidyl-N-methylethanolamine => a phosphatidyl-N-dimethylethanolamine + H+ + S-adenosyl-L-homocysteine (EC 2.1.1.71; 2.1.1.71-RXN)
   enzyme: phosphatidyl-N-methylethanolamine N-methyltransferase, encoded by Zm00040ab196960
5. S-adenosyl-L-methionine + a phosphatidyl-N-dimethylethanolamine => a phosphatidylcholine + S-adenosyl-L-homocysteine + H+ (EC 2.1.1.71; RXN4FS-2)
   enzyme: phosphatidyl-N-methylethanolamine N-methyltransferase, encoded by Zm00040ab196960

Genes (11): Zm00040ab043840, Zm00040ab048570, Zm00040ab158100, Zm00040ab159200, Zm00040ab166280, Zm00040ab236570, Zm00040ab313680, Zm00040ab368390, Zm00040ab384490, Zm00040ab391320, Zm00040ab196960

Identifier: PWY4FS-3
Pathway class: Phosphatidylcholine Biosynthesis
Evidence in the reference record: experimental
References: PMID 16666464, 16666397, 7998981

Summary (from the reference record of this pathway):
Phosphatidylcholine is one of the major constituents of membrane phospholipids (see superpathway of phospholipid biosynthesis II (plants)). The phosphatidylcholine biosynthetic pathways vary among different organisms. There are at least four alternative routes have been reported in plants. Two additional routes were reported in animals[PMID 438165] and bacteria[PMID 10858449]. 1) The Kennedy pathway (phosphatidylcholine biosynthesis I) depends on choline kinase and on the availability of choline. 2) The second pathway (phosphatidylcholine biosynthesis II) depends on three consecutive N-methylation steps that are carried out on phospho-bases, phosphoethanolamine, phospho-N-methylethanolamine, and phospho-N-dimethylethanolamine. 3) The third pathway (depicted here) depends on an initial N-methylation with phospho-base phosphoethanolamine, and followed by two downstream N-methylations on phosphatidyl-bases, phosphatidyl-N-methylethanolamine and phosphatidyl-N-dimethylethanolamine. In plants, phosphatidyl-N-methylethanolamine is believed to be derived from CDP-methylethanolamine, whereas in animals, it is a direct methylation product from phosphatidylethanolamine[PMID 438165]. 4) The forth pathway (phosphatidylcholine biosynthesis IV) depends on two N-methylations with phospho-base phosphoethanolamine and phospho-N-methylethanolamine, followed by a downstream N-methylation on phosphatidyl-base phosphatidyl-N-dimethylethanolamine. Radio tracer experiments with crude cell extracts suggested such a pathway in soybean and carrot [PMID 16666464].
